Lipoprotein biosynthesis (diacylglyceryl transfer) in Marinobacter litoralis

Class: Protein modification. Proteins placed by automatic annotation (unreviewed entries).

Member: phosphatidylglycerol--prolipoprotein diacylglyceryl transferase (EC 2.5.1.145). Genes: lgt (DOQ08_00046, A0A3M2RJP3)
  L-cysteinyl-[prolipoprotein] + a 1,2-diacyl-sn-glycero-3-phospho-(1'-sn-glycerol) = an S-1,2-diacyl-sn-glyceryl-L-cysteinyl-[prolipoprotein] + sn-glycerol 1-phosphate + H(+) [RHEA:56712]
